Predicted complex ENPP7-PLAC1
Organism: Homo sapiens
Complex Portal accession: CPX-19077

Components:
1. ENPP7 (Ectonucleotide pyrophosphatase/phosphodiesterase family member 7, UniProt Q6UWV6)
2. PLAC1 (Placenta-specific protein 1, UniProt Q9HBJ0)

hu.MAP: huMAP3_01490.1
Evidence: machine learning method evidence used in automatic assertion (ECO:0008004)